Glycine biosynthesis in Silvanigrella aquatica

Class: Amino-acid biosynthesis. Proteins placed by automatic annotation (unreviewed entries).

Sub-pathway: glycine from L-serine
Step 1 of 1: glycine hydroxymethyltransferase (EC 2.1.2.1). Genes: glyA (AXG55_03290, A0A1L4CYG0)
  (6R)-5,10-methylene-5,6,7,8-tetrahydrofolate + glycine + H2O = (6S)-5,6,7,8-tetrahydrofolate + L-serine [RHEA:15481]
